Path2Models BMID000000141691: Isoquinoline alkaloid biosynthesis
Organism: Rickettsia peacockii (strain Rustic)
2 reactions and 1 gene.
The model assigns no subsystems; reactions are grouped by the KEGG pathway of their KEGG reaction, so a group may be only a fragment of its pathway. Arrows are two-way because the pipeline did not curate directions.

1. L-tyrosine:2-oxoglutarate aminotransferase, EC 2.6.1.1, 2.6.1.5, 2.6.1.57, 2.6.1.9
   2-oxoglutarate + L-tyrosine zwitterion <-> 3-(4-hydroxyphenyl)pyruvate + L-glutamate  (intracellular)
   Genes: RPR_02700

2. L-Tyrosine:oxygen oxidoreductase (deaminating), EC 1.4.3.2
   H(+) + H2O + dioxygen + L-tyrosine zwitterion <-> H(+) + NH4(+) + 3-(4-hydroxyphenyl)pyruvate + hydrogen peroxide  (intracellular)
   Genes: RPR_02700